Strigolactone signaling

Organism: Coffea canephora
Source: Plant Reactome R-CCN-5654828; GO: response to strigolactone (GO:1902347)

Inferred computationally, by protein orthology, from the curated rice pathway; names of forms and residue numbers follow that pathway's proteins.

Parent pathway: Hormone signaling, transport, and metabolism; Shoot gravitropism: development, growth, and architecture of shoot in response to gravity
Contains the pathways:
- Strigolactone biosynthesis

Steps (the source gives no order; links and order are inferred where one step's product is used by another):

(1) DWARF3 (D3) [nucleoplasm]->D53/D3 complex [nucleoplasm]
Inputs: Homologues of DWARF3 (D3) + Homologues of DWARF53 (D53)
Outputs: D53/D3 complex
Compartment: nucleoplasm
Where:
  Homologues of DWARF3 (D3) = any of GSCOC_T00003307001, GSCOC_T00016860001
  Homologues of DWARF53 (D53) = any of GSCOC_T00028427001, GSCOC_T00039179001
  D53/D3 complex = complex of Homologues of DWARF3 (D3), Homologues of DWARF53 (D53)
Follows, from another pathway: Expression of DWARF3 (in Strigolactone-mediated axillary bud dormancy and suppression of tillering)
Next: step 2

(2) Formation of D53 repressor complex
Inputs: D53/D3 complex + TPL/TPR
Outputs: D3/D53/TPR:TPL complex
Compartment: nucleoplasm
Where:
  TPL/TPR = any of GSCOC_T00000705001, Homologues of TPR3 (LOC_Os03g14980)
  Homologues of TPR3 (LOC_Os03g14980) = any of GSCOC_T00022199001, GSCOC_T00038534001, GSCOC_T00017178001
  D3/D53/TPR:TPL complex = complex of TPL/TPR, D53/D3 complex

(3) Strigolactone (SL) binds to its receptor D14
Inputs: GSCOC_T00034772001 + strigolactone
Outputs: Strigolactone D14 complex
Compartment: nucleoplasm
Where:
  Strigolactone D14 complex = complex of strigolactone, GSCOC_T00034772001

(4) proteosome mediated degradation of D53
Inputs: D53/Ubiquitination complex
Outputs: proteosome mediated degraded D53
Compartment: nucleoplasm
Where:
  D53/Ubiquitination complex = complex of Homologues of DWARF3 (D3), Homologues of DWARF53 (D53), Ubiquitination complex, Ghost homologue of E2

(5) Transcription of IPA1
Outputs: GSCOC_T00012542001
Compartment: nucleoplasm
Inhibitors (-): Homologues of DWARF53 (D53)

Genes (sub-pathways included) (14): GSCOC_T00000705001, GSCOC_T00003307001, GSCOC_T00012542001, GSCOC_T00016128001, GSCOC_T00016860001, GSCOC_T00017178001, GSCOC_T00022199001, GSCOC_T00026895001, GSCOC_T00027061001, GSCOC_T00028427001, GSCOC_T00028846001, GSCOC_T00034772001, GSCOC_T00038534001, GSCOC_T00039179001